MapMan bin: Chromatin organisation > post-translational histone modification > histone deacetylation > HD1 histone deacetylase family > class-I histone deacetylase activities > HDA9-PWR deacetylation complex > deacetylase component HDA9
Species: Spirodela polyrhiza
Database: MapMan bin assignment (PLAZA 5.0)
Identifier: 12.3.2.1.1.1.1
Parent bin: Chromatin organisation > post-translational histone modification > histone deacetylation > HD1 histone deacetylase family > class-I histone deacetylase activities > HDA9-PWR deacetylation complex

Genes assigned to this bin (1):
- Spipo0G0007800
